Upstream protein: ROS1
Organism: Homo sapiens
Modification: phosphorylation
Evidence: text mining, prediction, high-throughput screens or automatic expansion of pathway diagrams; not curated as such by hand; the effect may be indirect
Protein name: Proto-oncogene tyrosine-protein kinase ROS

Proteins and sites reported downstream:
- ROS1: Tyr2274 [RLIMS-P; PMID 23292247, 23418494]